# Solute transport > carrier-mediated transport > MFS superfamily > SP family

Organism: Physcomitrium patens
Source: MapMan bin assignment (MapMan store resource 542)

Solute transport > carrier-mediated transport > MFS superfamily > SP family > hexose transporter (SGB/GlcT) (5):
pp3c15_10670v3.1, pp3c18_17510v3.1, pp3c25_14870v3.1, pp3c5_28630v3.1, pp3c9_4110v3.1

Solute transport > carrier-mediated transport > MFS superfamily > SP family > hexose transporter (VGT) (3):
pp3c22_23090v3.1, pp3c26_3990v3.1, pp3c7_6450v3.1

Solute transport > carrier-mediated transport > MFS superfamily > SP family > inositol transporter (INT) (2):
- pp3c15_3470v3.1
- pp3c9_17060v3.1

Solute transport > carrier-mediated transport > MFS superfamily > SP family > monosaccharide transporter (AZT) (4):
pp3c13_15460v3.1 pp3c21_2730v3.1 pp3c22_8120v3.1 pp3c3_21530v3.1

Solute transport > carrier-mediated transport > MFS superfamily > SP family > monosaccharide transporter (ERD6) (3):
pp3c24_20780v3.1, pp3c20_880v3.1, pp3c8_25010v3.1

Solute transport > carrier-mediated transport > MFS superfamily > SP family > monosaccharide transporter (STP) (4):
- pp3c24_20800v3.1
- pp3c8_25020v3.1
- pp3c8_6990v3.1
- pp3c8_7000v3.1

Solute transport > carrier-mediated transport > MFS superfamily > SP family > polyol/monosaccharide transporter (PLT) (1):
pp3c18_1410v3.1

Identifier: 24.2.2.1
Parent bin: Solute transport > carrier-mediated transport > MFS superfamily
Child terms with annotated genes: Solute transport > carrier-mediated transport > MFS superfamily > SP family > hexose transporter (SGB/GlcT) (5); Solute transport > carrier-mediated transport > MFS superfamily > SP family > hexose transporter (VGT) (3); Solute transport > carrier-mediated transport > MFS superfamily > SP family > inositol transporter (INT) (2); Solute transport > carrier-mediated transport > MFS superfamily > SP family > monosaccharide transporter (AZT) (4); Solute transport > carrier-mediated transport > MFS superfamily > SP family > monosaccharide transporter (ERD6) (3); Solute transport > carrier-mediated transport > MFS superfamily > SP family > monosaccharide transporter (STP) (4); Solute transport > carrier-mediated transport > MFS superfamily > SP family > polyol/monosaccharide transporter (PLT) (1)
